Organism: Arabidopsis thaliana
Source: MapMan bin assignment (MapMan store resource 532)

Genes assigned to this bin (5):
- AT1G18390 (Serine/Threonine kinase family catalytic domain protein)
- AT1G25390 (Protein kinase superfamily protein)
- AT1G66880 (Protein kinase superfamily protein)
- AT1G69910 (Protein kinase superfamily protein)
- AT5G38210 (Protein kinase family protein)

MapMan bin: Protein modification > phosphorylation > TKL protein kinase superfamily > protein kinase (LRK10-1-like)
Identifier: 18.4.1.20
Parent bin: Protein modification > phosphorylation > TKL protein kinase superfamily
